# Propanoate metabolism - Nocardia otitidiscaviarum
KEGG pathway nod00640
Organism: Nocardia otitidiscaviarum (Prokaryotes > Bacteria > Actinomycetota > Nocardia)
Genes are placed on KEGG's reference pathway by orthology. The organism may not use every step.
Class: Metabolism > Carbohydrate metabolism

[Propanoyl-CoA metabolism, propanoyl-CoA => succinyl-CoA (module M00741, complete in this genome)]
(1) Propanoyl-CoA => (S)-Methylmalonyl-CoA. ATP + Propanoyl-CoA + HCO3- <=> ADP + Orthophosphate + (S)-Methylmalonyl-CoA (R01859, EC 6.4.1.3). Catalysed by acetyl-CoA/propionyl-CoA/long-chain acyl-CoA carboxylase, biotin carboxylase, biotin carboxyl carrier protein: FOH10_25470; acetyl-CoA/propionyl-CoA carboxylase carboxyl transferase subunit: FOH10_06495; propionyl-CoA/long-chain acyl-CoA carboxylase carboxyl transferase subunit: FOH10_25495; acyl-CoA carboxylase epsilon subunit: FOH10_25490.
(2) (S)-Methylmalonyl-CoA <=> (R)-Methylmalonyl-CoA. (R)-Methylmalonyl-CoA <=> (S)-Methylmalonyl-CoA (R02765, EC 5.1.99.1). Catalysed by methylmalonyl-CoA/ethylmalonyl-CoA epimerase: mce (FOH10_24900).
(3) (R)-Methylmalonyl-CoA <=> Succinyl-CoA (R00833, EC 5.4.99.2). Catalysed by methylmalonyl-CoA mutase: scpA (FOH10_14535), FOH10_14540.

[Further reactions]
  Propanoyl-CoA <=> Propenoyl-CoA. Propanoyl-CoA + Oxygen <=> Propenoyl-CoA + Hydrogen peroxide (R12356, EC 1.3.3.6). Catalysed by acyl-CoA oxidase: FOH10_11530, FOH10_16085.
  Propenoyl-CoA <=> 3-Hydroxypropionyl-CoA. 3-Hydroxypropionyl-CoA <=> Propenoyl-CoA + H2O (R03045, EC 4.2.1.17). Catalysed by enoyl-CoA hydratase: FOH10_25165, FOH10_18580, FOH10_22185; 3-hydroxyacyl-CoA dehydrogenase / enoyl-CoA hydratase / 3-hydroxybutyryl-CoA epimerase: FOH10_30155.
  3-Oxopropanoate => Acetyl-CoA. 3-Oxopropanoate + CoA + NAD+ <=> Acetyl-CoA + CO2 + NADH + H+ (R00705, EC 1.2.1.18, 1.2.1.27). Catalysed by malonate-semialdehyde dehydrogenase (acetylating) / methylmalonate-semialdehyde dehydrogenase: FOH10_20760, FOH10_25185.
  3-Oxopropanoate => Acetyl-CoA. 3-Oxopropanoate + CoA + NADP+ <=> Acetyl-CoA + CO2 + NADPH + H+ (R00706, EC 1.2.1.18). Catalysed by malonate-semialdehyde dehydrogenase (acetylating) / methylmalonate-semialdehyde dehydrogenase: FOH10_20760, FOH10_25185.
  2-Methylcitrate => (Z)-But-2-ene-1,2,3-tricarboxylate. 2-Methylcitrate <=> (Z)-But-2-ene-1,2,3-tricarboxylate + H2O (R04424, EC 4.2.1.79). Catalysed by 2-methylcitrate dehydratase: FOH10_14790.
  (2S,3R)-3-Hydroxybutane-1,2,3-tricarboxylate <=> Succinate. (2S,3R)-3-Hydroxybutane-1,2,3-tricarboxylate <=> Pyruvate + Succinate (R00409, EC 4.1.3.30). Catalysed by methylisocitrate lyase: prpB (FOH10_14795).
  Propanoyl-CoA <=> Propionyladenylate. Propionyladenylate + CoA <=> AMP + Propanoyl-CoA (R00926, EC 6.2.1.1, 6.2.1.17). Catalysed by acetyl-CoA synthetase: FOH10_05865, acs (FOH10_19245), acs (FOH10_29640), acsA (FOH10_15085); propionyl-CoA synthetase: FOH10_27640.
  Propionyladenylate <=> Propanoate. ATP + Propanoate <=> Diphosphate + Propionyladenylate (R01354, EC 6.2.1.1, 6.2.1.17). Catalysed by acetyl-CoA synthetase: FOH10_05865, acs, acsA; propionyl-CoA synthetase: FOH10_27640.
  Propanoyl phosphate <=> Propanoyl-CoA. Propanoyl-CoA + Orthophosphate <=> Propanoyl phosphate + CoA (R00921, EC 2.3.1.8). Catalysed by phosphate acetyltransferase: FOH10_33420.
  Thiamin diphosphate + 2-Oxobutanoate => 2-(alpha-Hydroxypropyl)thiamine diphosphate. 2-Oxobutanoate + Thiamin diphosphate <=> 2-(alpha-Hydroxypropyl)thiamine diphosphate + CO2 (R10996, EC 1.2.4.4). Catalysed by 2-oxoisovalerate dehydrogenase E1 component subunit alpha: pdhA (FOH10_25305); 2-oxoisovalerate dehydrogenase E1 component subunit beta: FOH10_25310; 2-oxoisovalerate dehydrogenase E1 component: FOH10_16955.
  2-(alpha-Hydroxypropyl)thiamine diphosphate + Enzyme N6-(lipoyl)lysine <=> Enzyme N6-(S-propyldihydrolipoyl)lysine + Thiamin diphosphate (R10997, EC 1.2.4.4). Catalysed by 2-oxoisovalerate dehydrogenase E1 component subunit alpha: pdhA; 2-oxoisovalerate dehydrogenase E1 component subunit beta: FOH10_25310; 2-oxoisovalerate dehydrogenase E1 component: FOH10_16955.
  Enzyme N6-(S-propyldihydrolipoyl)lysine => Enzyme N6-(dihydrolipoyl)lysine + Propanoyl-CoA. Propanoyl-CoA + Enzyme N6-(dihydrolipoyl)lysine <=> CoA + Enzyme N6-(S-propyldihydrolipoyl)lysine (R10998, EC 2.3.1.168). Catalysed by 2-oxoisovalerate dehydrogenase E2 component (dihydrolipoyl transacylase): FOH10_25315.
  Enzyme N6-(dihydrolipoyl)lysine => Enzyme N6-(lipoyl)lysine. Enzyme N6-(dihydrolipoyl)lysine + NAD+ <=> Enzyme N6-(lipoyl)lysine + NADH + H+ (R07618, EC 1.8.1.4). Catalysed by dihydrolipoyl dehydrogenase: lpdA (FOH10_33845).
  Propanoate <=> Propanoyl phosphate. ATP + Propanoate <=> ADP + Propanoyl phosphate (R01353, EC 2.7.2.1). Catalysed by acetate kinase: FOH10_33425.
  Propenoyl-CoA => Propanoyl-CoA. Propanoyl-CoA + NADP+ <=> Propenoyl-CoA + NADPH + H+ (R00919, EC 1.3.1.-). Catalysed by acrylyl-CoA reductase (NADPH): FOH10_31900.
  beta-Alanine <=> 3-Oxopropanoate. beta-Alanine + 2-Oxoglutarate <=> 3-Oxopropanoate + L-Glutamate (R00908, EC 2.6.1.19). Catalysed by 4-aminobutyrate aminotransferase: FOH10_12880.
  Acetyl-CoA => Malonyl-CoA. ATP + Acetyl-CoA + HCO3- <=> ADP + Orthophosphate + Malonyl-CoA (R00742, EC 6.4.1.2). Catalysed by acetyl-CoA carboxylase, biotin carboxylase subunit: FOH10_06755; acetyl-CoA carboxylase biotin carboxyl carrier protein: FOH10_06750; acetyl-CoA/propionyl-CoA/long-chain acyl-CoA carboxylase, biotin carboxylase, biotin carboxyl carrier protein: FOH10_25470; acetyl-CoA/propionyl-CoA carboxylase carboxyl transferase subunit: FOH10_06495.
  (S)-Methylmalonate semialdehyde => Propanoyl-CoA. (S)-Methylmalonate semialdehyde + CoA + NAD+ <=> Propanoyl-CoA + CO2 + NADH + H+ (R00935, EC 1.2.1.27). Catalysed by malonate-semialdehyde dehydrogenase (acetylating) / methylmalonate-semialdehyde dehydrogenase: FOH10_20760, FOH10_25185.
  Succinate <=> Succinyl-CoA. ATP + Succinate + CoA <=> ADP + Orthophosphate + Succinyl-CoA (R00405, EC 6.2.1.5). Catalysed by succinyl-CoA synthetase alpha subunit: sucD (FOH10_01140); succinyl-CoA synthetase beta subunit: sucC (FOH10_01135).

[Modules complete in this genome]
  Propanoyl-CoA metabolism, propanoyl-CoA => succinyl-CoA (M00741)
  Methylcitrate cycle (M00982)
